A KEGG organism pathway
Organism: Leopardus geoffroyi (Geoffroy's cat) (Eukaryotes > Animals > Mammals > Carnivora)
Genes are placed on KEGG's reference pathway by orthology. The organism may not use every step.

[Genes]
  ATP4A (123578213): H+/K+-exchanging ATPase subunit alpha [K01542; EC 7.2.2.19]
  ATP4B (123600591): H+/K+-exchanging ATPase subunit beta [K01543; EC 7.2.2.19]
  ATP6V1A (123610891): V-type H+-transporting ATPase subunit A [K02145; EC 7.1.2.2]
  ATP6V0D1 (123579313): V-type H+-transporting ATPase subunit d [K02146]
  ATP6V0D2 (123585909): V-type H+-transporting ATPase subunit d [K02146]
  ATP6V1B1 (123580933): V-type H+-transporting ATPase subunit B [K02147]
  ATP6V1B2 (123587943): V-type H+-transporting ATPase subunit B [K02147]
  ATP6V1C2 (123581587): V-type H+-transporting ATPase subunit C [K02148]
  ATP6V1C1 (123585629): V-type H+-transporting ATPase subunit C [K02148]
  ATP6V1D (123584019): V-type H+-transporting ATPase subunit D [K02149]
  ATP6V1E2 (123580738): V-type H+-transporting ATPase subunit E [K02150]
  ATP6V1E1 (123589970): V-type H+-transporting ATPase subunit E [K02150]
  ATP6V1F (123606836): V-type H+-transporting ATPase subunit F [K02151]
  ATP6V1G3 (123586970): V-type H+-transporting ATPase subunit G [K02152]
  ATP6V1G1 (123593824): V-type H+-transporting ATPase subunit G [K02152]
  ATP6V1G2 (123609597): V-type H+-transporting ATPase subunit G [K02152]
  ATP6V0E2 (123607084): V-type H+-transporting ATPase subunit e [K02153]
  ATP6V0E1 (123610526): V-type H+-transporting ATPase subunit e [K02153]
  ATP6V0A2 (123588541): V-type H+-transporting ATPase subunit a [K02154]
  TCIRG1 (123602020): V-type H+-transporting ATPase subunit a [K02154]
  ATP6V0A1 (123603735): V-type H+-transporting ATPase subunit a [K02154]
  ATP6V0A4 (123606935): V-type H+-transporting ATPase subunit a [K02154]
  ATP6V0C (123589779): V-type H+-transporting ATPase 16kDa proteolipid subunit [K02155]
  SLC4A1 (123603817): (RefSeq) band 3 anion transport protein isoform X1 [K06573]
  SLC12A7 (123579311): solute carrier family 12 (potassium/chloride transporter), member 7 [K13627]
  CA2 (123585929): carbonic anhydrase 2 [K18245; EC 4.2.1.1]

This pathway is Collecting duct acid secretion - Leopardus geoffroyi (Geoffroy's cat).
KEGG pathway lgf04966
Class: Organismal Systems > Excretory system
